IMP biosynthesis via de novo pathway in Cupriavidus pauculus

Class: Purine metabolism. Proteins placed by automatic annotation (unreviewed entries).

Sub-pathway: IMP from 5-formamido-1-(5-phospho-D-ribosyl)imidazole-4-carboxamide
Step 1 of 1: IMP cyclohydrolase (EC 3.5.4.10); phosphoribosylaminoimidazolecarboxamide formyltransferase (EC 2.1.2.3). Genes: purH (CYJ10_03265, A0A2N5CJG7), purH (EHF44_03255, A0A3G8GWC4), purH (FOB72_12355, A0A5P2H4W1)
  IMP + H2O = 5-formamido-1-(5-phospho-D-ribosyl)imidazole-4-carboxamide [RHEA:18445]
  (6R)-10-formyltetrahydrofolate + 5-amino-1-(5-phospho-beta-D-ribosyl)imidazole-4-carboxamide = 5-formamido-1-(5-phospho-D-ribosyl)imidazole-4-carboxamide + (6S)-5,6,7,8-tetrahydrofolate [RHEA:22192]

Sub-pathway: N(1)-(5-phospho-D-ribosyl)glycinamide from 5-phospho-alpha-D-ribose 1-diphosphate
Step 1 of 2: amidophosphoribosyltransferase (EC 2.4.2.14). Genes: purF (CYJ10_19790, A0A2N5C9V5), purF (EHF44_11065, A0A3G8H0F3), purF (FOB72_02705, A0A5P2H0P1)
  5-phospho-beta-D-ribosylamine + L-glutamate + diphosphate = 5-phospho-alpha-D-ribose 1-diphosphate + L-glutamine + H2O [RHEA:14905]
Step 2 of 2: phosphoribosylamine--glycine ligase (EC 6.3.4.13). Genes: purD (CYJ10_20985, A0A2N5C980), purD (EHF44_01735, A0A3G8GWA9), purD (FOB72_02180, A0A5P2GZ70)
  5-phospho-beta-D-ribosylamine + glycine + ATP = N(1)-(5-phospho-beta-D-ribosyl)glycinamide + ADP + phosphate + H(+) [RHEA:17453]

Sub-pathway: N(2)-formyl-N(1)-(5-phospho-D-ribosyl)glycinamide from N(1)-(5-phospho-D-ribosyl)glycinamide (10-formyl THF route)
Step 1 of 1: phosphoribosylglycinamide formyltransferase 1 (EC 2.1.2.2). Genes: purN (CYJ10_07025, A0A2N5CGW7), purN (EHF44_08645, A0A3G8H6X1), purN (FOB72_00910, A0A5P2GZ00)
  N(1)-(5-phospho-beta-D-ribosyl)glycinamide + (6R)-10-formyltetrahydrofolate = N(2)-formyl-N(1)-(5-phospho-beta-D-ribosyl)glycinamide + (6S)-5,6,7,8-tetrahydrofolate + H(+) [RHEA:15053]

Sub-pathway: N(2)-formyl-N(1)-(5-phospho-D-ribosyl)glycinamide from N(1)-(5-phospho-D-ribosyl)glycinamide (formate route)
Step 1 of 1: phosphoribosylglycinamide formyltransferase 2 (EC 6.3.1.21). Genes: purT (CYJ10_25905, A0A2N5C5U2), purT (EHF44_14565, A0A3G8H2L8), purT (FOB72_05760, A0A5P2H1G4)
  N(1)-(5-phospho-beta-D-ribosyl)glycinamide + formate + ATP = N(2)-formyl-N(1)-(5-phospho-beta-D-ribosyl)glycinamide + ADP + phosphate + H(+) [RHEA:24829]

Sub-pathway: 5-amino-1-(5-phospho-D-ribosyl)imidazole from N(2)-formyl-N(1)-(5-phospho-D-ribosyl)glycinamide
Step 1 of 2: phosphoribosylformylglycinamidine synthase (EC 6.3.5.3). Genes: purL (CYJ10_29725, A0A2N5C485), purL (EHF44_14875, A0A3G8H2A7), purL (FOB72_05005, A0A5P2H267)
  N(2)-formyl-N(1)-(5-phospho-beta-D-ribosyl)glycinamide + L-glutamine + ATP + H2O = 2-formamido-N(1)-(5-O-phospho-beta-D-ribosyl)acetamidine + L-glutamate + ADP + phosphate + H(+) [RHEA:17129]
Step 2 of 2: phosphoribosylformylglycinamidine cyclo-ligase (EC 6.3.3.1). Genes: purM (CYJ10_06870, A0A2N5CGQ1), purM (EHF44_08495, A0A3G8H1X0), purM (FOB72_00700, A0A5P2GZE9)
  2-formamido-N(1)-(5-O-phospho-beta-D-ribosyl)acetamidine + ATP = 5-amino-1-(5-phospho-beta-D-ribosyl)imidazole + ADP + phosphate + H(+) [RHEA:23032]

Sub-pathway: 5-amino-1-(5-phospho-D-ribosyl)imidazole-4-carboxylate from 5-amino-1-(5-phospho-D-ribosyl)imidazole (N5-CAIR route)
Step 1 of 2: 5-(carboxyamino)imidazole ribonucleotide synthase (EC 6.3.4.18). Genes: purK (CYJ10_03645, A0A2N5CJM8), purK (EHF44_02895, A0A3G8GWV6), purK (FOB72_11985, A0A5P2H5A1)
  5-amino-1-(5-phospho-beta-D-ribosyl)imidazole + hydrogencarbonate + ATP = 5-carboxyamino-1-(5-phospho-D-ribosyl)imidazole + ADP + phosphate + 2 H(+) [RHEA:19317]
Step 2 of 2: 5-(carboxyamino)imidazole ribonucleotide mutase (EC 5.4.99.18). Genes: purE (CYJ10_03640, A0A2N5CJK2), purE (EHF44_02900, A0A3G8GWX2), purE (FOB72_11990, A0A5P2H4V3)
  5-carboxyamino-1-(5-phospho-D-ribosyl)imidazole + H(+) = 5-amino-1-(5-phospho-D-ribosyl)imidazole-4-carboxylate [RHEA:13193]

Sub-pathway: 5-amino-1-(5-phospho-D-ribosyl)imidazole-4-carboxamide from 5-amino-1-(5-phospho-D-ribosyl)imidazole-4-carboxylate
Step 1 of 2: phosphoribosylaminoimidazolesuccinocarboxamide synthase (EC 6.3.2.6). Genes: purC (CYJ10_03635, A0A2N5CJJ5), purC (EHF44_02905, A0A3G8GW75), purC (FOB72_11995, A0A5P2H5B3)
  5-amino-1-(5-phospho-D-ribosyl)imidazole-4-carboxylate + L-aspartate + ATP = (2S)-2-[5-amino-1-(5-phospho-beta-D-ribosyl)imidazole-4-carboxamido]succinate + ADP + phosphate + 2 H(+) [RHEA:22628]
Step 2 of 2: adenylosuccinate lyase (EC 4.3.2.2). Genes: EHF44_08280 (A0A3G8GYX1)
  N(6)-(1,2-dicarboxyethyl)-AMP = fumarate + AMP [RHEA:16853]
  (2S)-2-[5-amino-1-(5-phospho-beta-D-ribosyl)imidazole-4-carboxamido]succinate = 5-amino-1-(5-phospho-beta-D-ribosyl)imidazole-4-carboxamide + fumarate [RHEA:23920]
Step 2 of 2: adenylosuccinate lyase (EC 4.3.2.2). Genes: CYJ10_06645 (A0A2N5CGP7), purB (FOB72_00485, A0A5P2GYR0)
  (2S)-2-[5-amino-1-(5-phospho-beta-D-ribosyl)imidazole-4-carboxamido]succinate = 5-amino-1-(5-phospho-beta-D-ribosyl)imidazole-4-carboxamide + fumarate [RHEA:23920]
  N(6)-(1,2-dicarboxyethyl)-AMP = fumarate + AMP [RHEA:16853]

Sub-pathway: formate from 10-formyl-5,6,7,8-tetrahydrofolate
Step 1 of 1: formyltetrahydrofolate deformylase (EC 3.5.1.10). Genes: purU (CYJ10_19275, A0A2N5C9N8), purU (EHF44_11570, A0A3G8H0Q4), purU (FOB72_03255, A0A5P2H038)
  (6R)-10-formyltetrahydrofolate + H2O = (6S)-5,6,7,8-tetrahydrofolate + formate + H(+) [RHEA:19833]

Not placed at a step:
Other members. Genes: purB (CYJ10_08550, A0A2N5CE46), FOB72_06865 (A0A5P2H2P6)
